Clusters of the STRING functional association network
Organism: Zea mays

Mostly uncharacterized, incl. Protein FLUORESCENT IN BLUE LIGHT, and Positive regulation of heme biosynthetic process: LOC103648331, LOC100279395, A0A1D6GR33, A0A1D6GTB3, PCO078116, A0A1D6HEE3, LOC100382871, LOC100285805, LOC103632616, A0A1D6I3Z4, A0A1D6I589, LOC114574139, A0A1D6I9D1, A0A1D6IP69, LOC103640928, A0A1D6JP06, A0A1D6KVV3, LOC103649620, IDPelo3, A0A1D6NC50, A0A1D6NWQ3, A0A1D6PTV5, A0A1D6Q5S7, A0A1D6QDI1, A0A1D6QU07, Pco095958, B4FXB9_MAIZE, CNR13, C4J3R3_MAIZE, K7TVB0_MAIZE
Mostly uncharacterized, incl. MCAfunc domain, and Munc13 homology 1: LOC103648331, LOC100279395, A0A1D6GR33, A0A1D6GTB3, A0A1D6HEE3, LOC100382871, LOC100285805, LOC103632616, A0A1D6I3Z4, LOC114574139, LOC103640928, A0A1D6JP06, A0A1D6KVV3, LOC103649620, IDPelo3, A0A1D6NC50, A0A1D6NWQ3, A0A1D6Q5S7, A0A1D6QU07, Pco095958, CNR13, C4J3R3_MAIZE, K7TVB0_MAIZE
Mixed, incl. MCAfunc domain, and Munc13 homology 1: LOC100279395, A0A1D6GR33, A0A1D6HEE3, LOC100382871, LOC100285805, LOC103632616, A0A1D6I3Z4, LOC114574139, LOC103640928, A0A1D6JP06, A0A1D6KVV3, LOC103649620, A0A1D6NWQ3, A0A1D6Q5S7, Pco095958, CNR13, K7TVB0_MAIZE
Mixed, incl. MCAfunc domain, and Munc13 homology 1: LOC100279395, A0A1D6HEE3, LOC100382871, LOC100285805, LOC103632616, A0A1D6I3Z4, A0A1D6JP06, LOC103649620, A0A1D6Q5S7, CNR13, K7TVB0_MAIZE
Mixed, incl. MCAfunc domain, and Chloroplast rRNA processing: LOC100382871, LOC100285805, LOC103649620, CNR13, K7TVB0_MAIZE
Mixed, incl. Protein FLUORESCENT IN BLUE LIGHT, and Positive regulation of heme biosynthetic process: PCO078116, A0A1D6I589, A0A1D6I9D1, A0A1D6IP69, A0A1D6PTV5, A0A1D6QDI1, B4FXB9_MAIZE
Mixed, incl. Male germ cell nucleus, and FAM175 family: Pco133815, A0A1D6IK19, A0A1D6JVM4, LOC103640570, A0A1D6KXQ8, A0A1D6LAF5, LOC100279199, A0A1D6MVW6, A0A1D6NQ33, B4F9T9_MAIZE, K7VP01_MAIZE
Mixed, incl. PMC2NT (NUC016) domain, and Male germ cell nucleus: A0A1D6JVM4, A0A1D6LAF5, LOC100279199, A0A1D6MVW6, B4F9T9_MAIZE
Exon-exon junction complex, and Salicylic acid mediated signaling pathway: LOC100278146, Pco090939, A0A1D6FU79, Pco106378a, A0A1D6GCN3, A0A1D6HDU9, A0A1D6HKT9, A0A1D6I0Z9, Pco061645(76), A0A1D6J1U1, A0A1D6J791, A0A1D6KKC2, A0A1D6L3E7, A0A1D6LJT3, A0A1D6LL53, A0A1D6M4P0, A0A1D6MAW1, SI397, A0A1D6NLA8, A0A1D6NUT5, Si687055e04b, LOC103654098, Pco111548, B4FUX7_MAIZE, B6TLX6_MAIZE, K7UZB4_MAIZE
Mixed, incl. Salicylic acid mediated signaling pathway, and Smg8_Smg9: LOC100278146, Pco090939, A0A1D6GCN3, A0A1D6HDU9, A0A1D6HKT9, A0A1D6I0Z9, Pco061645(76), A0A1D6J791, A0A1D6KKC2, A0A1D6L3E7, A0A1D6LJT3, A0A1D6LL53, A0A1D6M4P0, SI397, A0A1D6NUT5, Si687055e04b, LOC103654098
Bacterial extracellular solute-binding proteins, family 3, and NDRG: LOC103628577, A0A1D6HMT5, A0A1D6IXA3, A0A1D6L242, A0A1D6M0A7, A0A1D6QQM8, B4FAI4_MAIZE, B6SWB1_MAIZE, TIDP2694, K7TRC0_MAIZE, K7UUS6_MAIZE
Bacterial extracellular solute-binding proteins, family 3, and Sorting nexin 2A/B: A0A1D6IXA3, A0A1D6L242, B4FAI4_MAIZE, B6SWB1_MAIZE, K7TRC0_MAIZE
Salicylic acid mediated signaling pathway, and Est1/Ebs1-like: LOC100278146, Pco090939, A0A1D6GCN3, A0A1D6HDU9, A0A1D6HKT9, A0A1D6I0Z9, A0A1D6J791, A0A1D6KKC2, A0A1D6M4P0, A0A1D6NUT5, Si687055e04b
Mixed, incl. Coilin, and Nuclear protein Es2: A0A1D6EC12, A0A1D6EC14, A0A1D6F7S0, LOC103635582, A0A1D6GCB8, A0A1D6H6L9, A0A1D6HJ21, A0A1D6HKV3, A0A1D6I370, A0A1D6J6B3, A0A1D6J6B5, A0A1D6JF74, LOC103633057, TIDP2682, A0A1D6KR58, A0A1D6LVG9, LOC103649994, Pco085637b, A0A1D6NGI9, A0A1D6NMZ2, Cl30530_1(552), A0A1D6QE58, A0A1D6QUN3, LOC103654974, Umc1290, B6SNT2_MAIZE, B6TU58_MAIZE, B6U4K1_MAIZE, C0HEG4_MAIZE, K7U4N2_MAIZE, K7VA21_MAIZE
Mixed, incl. Nuclear protein Es2, and LMBR1-like membrane protein: A0A1D6F7S0, LOC103635582, A0A1D6HJ21, A0A1D6HKV3, A0A1D6I370, A0A1D6JF74, LOC103633057, TIDP2682, A0A1D6LVG9, A0A1D6NMZ2, Cl30530_1(552), A0A1D6QE58, A0A1D6QUN3, LOC103654974, Umc1290, B6SNT2_MAIZE, B6TU58_MAIZE, B6U4K1_MAIZE, C0HEG4_MAIZE, K7U4N2_MAIZE, K7VA21_MAIZE
Mixed, incl. Nuclear protein Es2, and LMBR1-like membrane protein: A0A1D6F7S0, LOC103635582, A0A1D6HKV3, LOC103633057, TIDP2682, A0A1D6LVG9, Cl30530_1(552), A0A1D6QE58, A0A1D6QUN3, LOC103654974, B6SNT2_MAIZE, B6TU58_MAIZE, B6U4K1_MAIZE, C0HEG4_MAIZE, K7U4N2_MAIZE, K7VA21_MAIZE
LMBR1-like membrane protein, and Shu complex: A0A1D6HKV3, Cl30530_1(552), A0A1D6QE58, B6SNT2_MAIZE, C0HEG4_MAIZE
Mixed, incl. Nuclear protein Es2, and Cyclin-dependent kinase 11/PITSLRE, catalytic domain: A0A1D6F7S0, LOC103635582, LOC103633057, A0A1D6QUN3, LOC103654974, K7U4N2_MAIZE, K7VA21_MAIZE
Mixed, incl. Up-frameshift suppressor 2 , and RNA-binding motif protein 8: A0A1D6HKT9, A0A1D6J791, A0A1D6KKC2, A0A1D6M4P0, Si687055e04b
Aquaporin SIP1-1/2-like, and Saf4/Yju2 protein: A0A1D6HJ21, A0A1D6I370, A0A1D6JF74, A0A1D6NMZ2, Umc1290
Coilin, and S1/P1 nuclease: A0A1D6EC12, A0A1D6EC14, A0A1D6J6B3, A0A1D6J6B5, A0A1D6KR58, LOC103649994, A0A1D6NGI9
Mixed, incl. HCNGP-like protein, and Cyclin-dependent kinase 11/PITSLRE, catalytic domain: A0A1D6E7R3, A0A1D6E8Z1, A0A1D6GB43, A0A1D6HCH1, LOC100277790, A0A1D6MUH8, A0A1D6NB12, A0A1D6NBM3, A0A1D6QS01, K7W0M4_MAIZE
HCNGP-like protein, and Cyclin-dependent kinase 11/PITSLRE, catalytic domain: A0A1D6E7R3, A0A1D6GB43, A0A1D6HCH1, A0A1D6NB12, K7W0M4_MAIZE
Mixed, incl. Root UVB sensitive family, and TLC ATP/ADP transporter: A0A1D6E0M3, A0A1D6E4H4, A0A1D6E684, A0A1D6E689, Mde1, A0A1D6EXS5, A0A1D6F9W7, A0A1D6FD02, A0A1D6FQ21, A0A1D6G7D6, A0A1D6GE24, A0A1D6GI64, LOC100283888, A0A1D6GTA0, A0A1D6H7J2, A0A1D6HJB0, A0A1D6HXD8, A0A1D6KA63, A0A1D6KBL3, A0A1D6LQL9, A0A1D6M2U2, A0A1D6MKD5, A0A1D6MLP6, A0A1D6MTS6, Si618068g01a, A0A1D6N5B0, A0A1D6NHK3, LOC103651502, A0A1D6PIQ4, A0A1D6QKX4, B4FCT5_MAIZE, Pco113787, Pco139210, B6T5A7_MAIZE, B6TVP7_MAIZE, B6UCM9_MAIZE, AY107881, C0HH23_MAIZE, C0PFG7_MAIZE, K7V039_MAIZE, K7VIY7_MAIZE, K7VWI4_MAIZE, Uaz7c01f11
Mixed, incl. TLC ATP/ADP transporter, and Protein of unknown function DUF819: A0A1D6E0M3, A0A1D6E4H4, Mde1, A0A1D6EXS5, A0A1D6F9W7, A0A1D6FD02, A0A1D6GE24, A0A1D6GI64, LOC100283888, A0A1D6GTA0, A0A1D6H7J2, A0A1D6HJB0, A0A1D6HXD8, A0A1D6KA63, A0A1D6KBL3, A0A1D6LQL9, A0A1D6M2U2, A0A1D6MKD5, A0A1D6MTS6, A0A1D6NHK3, LOC103651502, A0A1D6PIQ4, A0A1D6QKX4, B4FCT5_MAIZE, Pco113787, Pco139210, B6T5A7_MAIZE, B6TVP7_MAIZE, B6UCM9_MAIZE, C0HH23_MAIZE, C0PFG7_MAIZE, K7V039_MAIZE, K7VIY7_MAIZE, K7VWI4_MAIZE, Uaz7c01f11
Mixed, incl. TLC ATP/ADP transporter, and Protein of unknown function DUF819: A0A1D6E0M3, A0A1D6E4H4, Mde1, A0A1D6EXS5, A0A1D6F9W7, A0A1D6FD02, A0A1D6GE24, A0A1D6GI64, LOC100283888, A0A1D6GTA0, A0A1D6H7J2, A0A1D6HJB0, A0A1D6HXD8, A0A1D6KA63, A0A1D6KBL3, A0A1D6LQL9, A0A1D6M2U2, A0A1D6MKD5, A0A1D6MTS6, A0A1D6NHK3, LOC103651502, A0A1D6PIQ4, A0A1D6QKX4, B4FCT5_MAIZE, Pco139210, B6TVP7_MAIZE, C0HH23_MAIZE, C0PFG7_MAIZE, K7V039_MAIZE, Uaz7c01f11
Mixed, incl. TLC ATP/ADP transporter, and Sodium:sulfate symporter transmembrane region: A0A1D6E0M3, A0A1D6F9W7, A0A1D6FD02, A0A1D6GE24, A0A1D6GI64, A0A1D6GTA0, A0A1D6H7J2, A0A1D6HJB0, A0A1D6HXD8, A0A1D6KA63, A0A1D6KBL3, A0A1D6M2U2, A0A1D6MTS6, A0A1D6NHK3, A0A1D6QKX4, K7V039_MAIZE
Mixed, incl. Sodium:sulfate symporter transmembrane region, and CidB/LrgB family: A0A1D6E0M3, A0A1D6F9W7, A0A1D6FD02, A0A1D6HXD8, A0A1D6KA63, A0A1D6QKX4
TLC ATP/ADP transporter, and GPAT, N-terminal domain superfamily: A0A1D6GE24, A0A1D6GTA0, A0A1D6H7J2, A0A1D6KBL3, A0A1D6M2U2, A0A1D6NHK3
Mixed, incl. Protein of unknown function DUF819, and Uncharacterised protein family UPF0114, plant: Mde1, A0A1D6EXS5, LOC100283888, LOC103651502, A0A1D6PIQ4, B4FCT5_MAIZE, Pco139210, B6TVP7_MAIZE, C0HH23_MAIZE, C0PFG7_MAIZE, Uaz7c01f11
Uncharacterised protein family UPF0114, plant, and HPP family: LOC100283888, LOC103651502, A0A1D6PIQ4, B4FCT5_MAIZE, C0HH23_MAIZE
Root UVB sensitive family: A0A1D6E684, A0A1D6FQ21, A0A1D6MLP6, Si618068g01a, A0A1D6N5B0
Mixed, incl. Methyltransferase (Class A), and Kelch repeat type 1: A0A1D6E8D6, A0A1D6F561, A0A1D6FEN3, A0A1D6FLC9, A0A1D6FPJ6, A0A1D6FQ92, A0A1D6G0E0, A0A1D6G3V2, LOC103626522, A0A1D6INX5, A0A1D6JRH1, Si618060g08, A0A1D6KNB1, A0A1D6KWY2, A0A1D6LYG2, A0A1D6LYG9, LOC103630482, A0A1D6MVP8, A0A1D6MYU6, LOC103650716, A0A1D6NHP5, A0A1D6NQ28, A0A1D6P8M5, A0A1D6PI73, A0A1D6PWM4, A0A1D6Q1I1, A0A1D6QHQ2, B4G1W7_MAIZE, B6SJR4_MAIZE, B6SP54_MAIZE, B6TJC8_MAIZE, IDP176, C0P3Z3_MAIZE, Umc1789, C0PDT7_MAIZE, C4IZ35_MAIZE, C4J9M5_MAIZE, K7UTY8_MAIZE, K7UVS5_MAIZE, K7V795_MAIZE
Kelch repeat type 1, and Outer envelope membrane protein 7-like: A0A1D6F561, A0A1D6FEN3, A0A1D6FQ92, A0A1D6KNB1, A0A1D6KWY2, A0A1D6LYG2, A0A1D6LYG9, LOC103630482, A0A1D6NQ28, A0A1D6PWM4, A0A1D6QHQ2, B4G1W7_MAIZE, B6SJR4_MAIZE, B6SP54_MAIZE, B6TJC8_MAIZE, IDP176, C0P3Z3_MAIZE, Umc1789, C0PDT7_MAIZE, K7UTY8_MAIZE, K7V795_MAIZE
Kelch repeat type 1, and Response to UV-C: A0A1D6F561, A0A1D6FEN3, A0A1D6FQ92, A0A1D6KNB1, A0A1D6LYG2, A0A1D6LYG9, LOC103630482, A0A1D6PWM4, B4G1W7_MAIZE, B6SJR4_MAIZE, B6SP54_MAIZE, IDP176, Umc1789, C0PDT7_MAIZE, K7UTY8_MAIZE, K7V795_MAIZE
F-box/kelch-repeat protein KMD1-4, and DCD domain-containing protein NRP-like: A0A1D6F561, A0A1D6FEN3, A0A1D6FQ92, A0A1D6PWM4, B6SJR4_MAIZE, C0PDT7_MAIZE
Response to UV-C, and DCD domain-containing protein NRP-like: A0A1D6KNB1, A0A1D6LYG2, B6SP54_MAIZE, K7UTY8_MAIZE, K7V795_MAIZE
Mixed, incl. Outer envelope membrane protein 7-like, and DCD domain-containing protein NRP-like: A0A1D6KWY2, A0A1D6NQ28, A0A1D6QHQ2, B6TJC8_MAIZE, C0P3Z3_MAIZE
Mixed, incl. Methyltransferase (Class A), and RNA folding: A0A1D6E8D6, A0A1D6FLC9, A0A1D6FPJ6, A0A1D6G0E0, A0A1D6G3V2, LOC103626522, A0A1D6INX5, A0A1D6JRH1, Si618060g08, A0A1D6MVP8, A0A1D6MYU6, LOC103650716, A0A1D6NHP5, A0A1D6P8M5, A0A1D6PI73, A0A1D6Q1I1, C4IZ35_MAIZE, C4J9M5_MAIZE, K7UVS5_MAIZE
RNA folding, and Methyltransferase (Class A): A0A1D6E8D6, A0A1D6FLC9, A0A1D6G3V2, LOC103626522, A0A1D6INX5, A0A1D6JRH1, A0A1D6MYU6, A0A1D6P8M5, A0A1D6Q1I1, C4J9M5_MAIZE
